# Butanoate metabolism - Paracidovorax citrulli
KEGG pathway aav00650
Organism: Paracidovorax citrulli (Prokaryotes > Bacteria > Betaproteobacteria > Paracidovorax)
Genes are placed on KEGG's reference pathway by orthology. The organism may not use every step.
Class: Metabolism > Carbohydrate metabolism

GABA (gamma-Aminobutyrate) shunt (module M00027, partly present)
1) L-Glutamate => 4-Aminobutanoate. Reaction R00261. No gene is listed for this step.
2) 4-Aminobutanoate <=> Succinate semialdehyde. 4-Aminobutanoate + 2-Oxoglutarate <=> Succinate semialdehyde + L-Glutamate (R01648, EC 2.6.1.19). Catalysed by 4-aminobutyrate aminotransferase / (S)-3-amino-2-methylpropionate transaminase / 5-aminovalerate transaminase: Aave_4333.
3) Succinate semialdehyde => Succinate. Succinate semialdehyde + NAD+ + H2O <=> Succinate + NADH + H+ (R00713, EC 1.2.1.16). Catalysed by succinate-semialdehyde dehydrogenase / glutarate-semialdehyde dehydrogenase: Aave_1365, Aave_2081, Aave_2192. Alternatively: Succinate semialdehyde + NADP+ + H2O <=> Succinate + NADPH + H+ (R00714, EC 1.2.1.16, 1.2.1.79). Catalysed by succinate-semialdehyde dehydrogenase / glutarate-semialdehyde dehydrogenase: Aave_1365, Aave_2081, Aave_2192.

Ketone body biosynthesis, acetyl-CoA => acetoacetate/3-hydroxybutyrate/acetone (module M00088, partly present)
1) Acetyl-CoA <=> Acetoacetyl-CoA. 2 Acetyl-CoA <=> CoA + Acetoacetyl-CoA (R00238, EC 2.3.1.9). Catalysed by acetyl-CoA C-acetyltransferase: Aave_0031, Aave_2478, Aave_4368.
2) Acetoacetyl-CoA + Acetyl-CoA => (S)-3-Hydroxy-3-methylglutaryl-CoA. Reaction R01978. No gene is listed for this step.
3) (S)-3-Hydroxy-3-methylglutaryl-CoA => Acetoacetate + Acetyl-CoA. (S)-3-Hydroxy-3-methylglutaryl-CoA <=> Acetyl-CoA + Acetoacetate (R01360, EC 4.1.3.4). Catalysed by hydroxymethylglutaryl-CoA lyase: Aave_1652, Aave_4349.
4) Acetoacetate <=> (R)-3-Hydroxybutanoate. (R)-3-Hydroxybutanoate + NAD+ <=> Acetoacetate + NADH + H+ (R01361, EC 1.1.1.30). Catalysed by 3-hydroxybutyrate dehydrogenase: Aave_1586.
5) From the product of step 3: Acetoacetate => Acetone. Reaction R01366. No gene is listed for this step.

Further reactions
Acetoacetate <=> Acetoacetyl-CoA. Succinyl-CoA + Acetoacetate <=> Succinate + Acetoacetyl-CoA (R00410, EC 2.8.3.5). Catalysed by 3-oxoacid CoA-transferase subunit A: Aave_3127; 3-oxoacid CoA-transferase subunit B: Aave_3126.
Acetoacetate => Acetoacetyl-CoA. ATP + Acetoacetate + CoA <=> AMP + Diphosphate + Acetoacetyl-CoA (R01357, EC 6.2.1.16). Catalysed by acetoacetyl-CoA synthetase: Aave_0119.
Succinate <=> Fumarate. Quinone + Succinate <=> Hydroquinone + Fumarate (R02164, EC 1.3.5.1). Catalysed by succinate dehydrogenase flavoprotein subunit: Aave_2202; succinate dehydrogenase iron-sulfur subunit: Aave_2201; succinate dehydrogenase cytochrome b subunit: Aave_2204; succinate dehydrogenase membrane anchor subunit: Aave_2203.
(R)-Malate <=> Pyruvate. (R)-Malate + NAD+ <=> Pyruvate + CO2 + NADH + H+ (R00215, EC 1.1.1.83). Catalysed by tartrate dehydrogenase/decarboxylase / D-malate dehydrogenase: Aave_2087, Aave_2191.
Pyruvate => (S)-2-Acetolactate. (S)-2-Acetolactate + CO2 <=> 2 Pyruvate (R00226, EC 2.2.1.6). Catalysed by acetolactate synthase I/II/III large subunit: Aave_2263, Aave_3112; acetolactate synthase I/III small subunit: Aave_3111.
Diacetyl => (S)-Acetoin. Diacetyl + NADH + H+ <=> (S)-Acetoin + NAD+ (R09078, EC 1.1.1.304). Catalysed by meso-butanediol dehydrogenase / (S,S)-butanediol dehydrogenase / diacetyl reductase: Aave_1551.
(S)-Acetoin <=> (S,S)-Butane-2,3-diol. (S,S)-Butane-2,3-diol + NAD+ <=> (S)-Acetoin + NADH + H+ (R03707, EC 1.1.1.76). Catalysed by meso-butanediol dehydrogenase / (S,S)-butanediol dehydrogenase / diacetyl reductase: Aave_1551.
Butanoyl-CoA => Crotonoyl-CoA. Butanoyl-CoA + FAD <=> FADH2 + Crotonoyl-CoA (R01175, EC 1.3.8.1). Catalysed by butyryl-CoA dehydrogenase: Aave_4365.
Crotonoyl-CoA <=> (S)-3-Hydroxybutanoyl-CoA. (S)-3-Hydroxybutanoyl-CoA <=> Crotonoyl-CoA + H2O (R03026, EC 4.2.1.17). Catalysed by enoyl-CoA hydratase: Aave_0882.
(S)-3-Hydroxybutanoyl-CoA <=> Acetoacetyl-CoA. (S)-3-Hydroxybutanoyl-CoA + NAD+ <=> Acetoacetyl-CoA + NADH + H+ (R01975, EC 1.1.1.35). Catalysed by 3-hydroxyacyl-CoA dehydrogenase: Aave_2880, Aave_4087, Aave_4314.
(S)-3-Hydroxybutanoyl-CoA <=> Acetoacetyl-CoA. (S)-3-Hydroxybutanoyl-CoA + NADP+ <=> Acetoacetyl-CoA + NADPH + H+ (R01976, EC 1.1.1.157). Catalysed by 3-hydroxybutyryl-CoA dehydrogenase: Aave_3073, Aave_4261.
(R)-3-Hydroxybutanoyl-CoA <=> Acetoacetyl-CoA. (R)-3-Hydroxybutanoyl-CoA + NADP+ <=> Acetoacetyl-CoA + NADPH + H+ (R01977, EC 1.1.1.36). Catalysed by acetoacetyl-CoA reductase: Aave_2479.
(R)-3-Hydroxybutanoyl-CoA <=> Poly-beta-hydroxybutyrate. n (R)-3-Hydroxybutanoyl-CoA <=> Poly-beta-hydroxybutyrate + n CoA (R04254, EC 2.3.1.304). Catalysed by poly[(R)-3-hydroxyalkanoate] polymerase subunit PhaC: Aave_2477.
Poly-beta-hydroxybutyrate <=> (R)-3-((R)-3-Hydroxybutanoyloxy)butanoate. Poly-beta-hydroxybutyrate + H2O <=> Poly[(R)-3-hydroxybutanoate]x + (R)-3-((R)-3-Hydroxybutanoyloxy)butanoate (R05118, EC 3.1.1.75). Catalysed by poly(3-hydroxybutyrate) depolymerase: Aave_2488.
(R)-3-((R)-3-Hydroxybutanoyloxy)butanoate <=> (R)-3-Hydroxybutanoate. (R)-3-((R)-3-Hydroxybutanoyloxy)butanoate + H2O <=> 2 (R)-3-Hydroxybutanoate (R00048, EC 3.1.1.22). Catalysed by hydroxybutyrate-dimer hydrolase: Aave_3005.
4-Hydroxybutanoic acid <=> Succinate semialdehyde. 4-Hydroxybutanoic acid + NAD+ <=> Succinate semialdehyde + NADH + H+ (R01644, EC 1.1.1.61). Catalysed by 4-hydroxybutyrate dehydrogenase: Aave_3418.
Maleic acid <=> Fumarate (R01087, EC 5.2.1.1). Catalysed by maleate isomerase: Aave_3928.
Succinyl-CoA <=> Succinate. Succinyl-CoA + Acetate <=> Acetyl-CoA + Succinate (R10343, EC 2.8.3.18). Catalysed by succinyl-CoA:acetate CoA-transferase: Aave_0100.
meso-2,3-Butanediol <=> (R)-Acetoin. meso-2,3-Butanediol + NAD+ <=> (R)-Acetoin + NADH + H+ (R10505, EC 1.1.1.-). Catalysed by meso-butanediol dehydrogenase / (S,S)-butanediol dehydrogenase / diacetyl reductase: Aave_1551.

Compounds on the reference map, across all species
Pyruvate; Acetyl-CoA; L-Glutamate; 2-Oxoglutarate; Succinate; Succinyl-CoA; Fumarate; Methanol; Butanoyl-CoA; Acetoacetate; Acetone; Succinate semialdehyde; Butanoic acid; Acetoacetyl-CoA; 4-Aminobutanoate; (S)-3-Hydroxy-3-methylglutaryl-CoA; (R)-Malate; Diacetyl; (R)-Acetoin; Crotonoyl-CoA; 4-Hydroxybutanoic acid; (R)-3-Hydroxybutanoate; (S)-3-Hydroxybutanoyl-CoA; Maleic acid; Butanal; (S)-Acetoin; Propan-2-ol; Vinylacetyl-CoA; Glutaconyl-1-CoA; Butanoylphosphate; 2-Hydroxyglutarate; (R,R)-Butane-2,3-diol; (S,S)-Butane-2,3-diol; 2-Hydroxyglutaryl-CoA; (R)-3-Hydroxybutanoyl-CoA; (R)-3-((R)-3-Hydroxybutanoyloxy)butanoate; (S)-2-Acetolactate; 1-Butanol; Poly-beta-hydroxybutyrate; 3-Butynoate; 3-Butyn-1-al; 3-Butyn-1-ol; 4-Hydroxybutyryl-CoA; Methyl acetate; meso-2,3-Butanediol; Propane; Butane

Related pathways
Glycolysis / Gluconeogenesis; Citrate cycle (TCA cycle); Alanine, aspartate and glutamate metabolism; Arginine and proline metabolism; Pyruvate metabolism; Vitamin B6 metabolism
